# Histidine metabolism - Thiomicrorhabdus lithotrophica
KEGG pathway tlh00340
Organism: Thiomicrorhabdus lithotrophica (Prokaryotes > Bacteria > other Gammaproteobacteria > Thiomicrorhabdus)
The steps and any description are KEGG's general ones. This genome's genes are matched to them by orthology.
Class: Metabolism > Amino acid metabolism

[Histidine biosynthesis, PRPP => histidine (module M00026, complete in this genome)]
Step 1: 5-Phospho-alpha-D-ribose 1-diphosphate <=> 1-(5-Phospho-D-ribosyl)-ATP. 1-(5-Phospho-D-ribosyl)-ATP + Diphosphate <=> ATP + 5-Phospho-alpha-D-ribose 1-diphosphate (R01071, EC 2.4.2.17). Catalysed by ATP phosphoribosyltransferase: hisG (NR989_02840); ATP phosphoribosyltransferase regulatory subunit: NR989_04885.
Step 2: 1-(5-Phospho-D-ribosyl)-ATP => Phosphoribosyl-AMP. 1-(5-Phospho-D-ribosyl)-ATP + H2O <=> Phosphoribosyl-AMP + Diphosphate (R04035, EC 3.6.1.31). Catalysed by phosphoribosyl-ATP pyrophosphohydrolase: NR989_01045.
Step 3: Phosphoribosyl-AMP => 5-(5-Phospho-D-ribosylaminoformimino)-1-(5-phosphoribosyl)-imidazole-4-carboxamide. Phosphoribosyl-AMP + H2O <=> 5-(5-Phospho-D-ribosylaminoformimino)-1-(5-phosphoribosyl)-imidazole-4-carboxamide (R04037, EC 3.5.4.19). Catalysed by phosphoribosyl-AMP cyclohydrolase: hisI (NR989_01405).
Step 4: 5-(5-Phospho-D-ribosylaminoformimino)-1-(5-phosphoribosyl)-imidazole-4-carboxamide <=> N-(5'-Phospho-D-1'-ribulosylformimino)-5-amino-1-(5''-phospho-D-ribosyl)-4-imidazolecarboxamide (R04640, EC 5.3.1.16). Catalysed by phosphoribosylformimino-5-aminoimidazole carboxamide ribotide isomerase: hisA (NR989_01055).
Step 5: N-(5'-Phospho-D-1'-ribulosylformimino)-5-amino-1-(5''-phospho-D-ribosyl)-4-imidazolecarboxamide => D-erythro-1-(Imidazol-4-yl)glycerol 3-phosphate. N-(5'-Phospho-D-1'-ribulosylformimino)-5-amino-1-(5''-phospho-D-ribosyl)-4-imidazolecarboxamide + L-Glutamine <=> D-erythro-1-(Imidazol-4-yl)glycerol 3-phosphate + 1-(5'-Phosphoribosyl)-5-amino-4-imidazolecarboxamide + L-Glutamate (R04558, EC 4.3.2.10). Catalysed by imidazole glycerol-phosphate synthase subunit HisF: hisF (NR989_01050); imidazole glycerol-phosphate synthase subunit HisH: hisH (NR989_01060).
Step 6: D-erythro-1-(Imidazol-4-yl)glycerol 3-phosphate => 3-(Imidazol-4-yl)-2-oxopropyl phosphate. D-erythro-1-(Imidazol-4-yl)glycerol 3-phosphate <=> 3-(Imidazol-4-yl)-2-oxopropyl phosphate + H2O (R03457, EC 4.2.1.19). Catalysed by imidazoleglycerol-phosphate dehydratase: hisB (NR989_01065).
Step 7: 3-(Imidazol-4-yl)-2-oxopropyl phosphate <=> L-Histidinol phosphate. L-Histidinol phosphate + 2-Oxoglutarate <=> 3-(Imidazol-4-yl)-2-oxopropyl phosphate + L-Glutamate (R03243, EC 2.6.1.9). Catalysed by histidinol-phosphate aminotransferase: hisC (NR989_05555), hisC (NR989_08345).
Step 8: L-Histidinol phosphate => L-Histidinol. L-Histidinol phosphate + H2O <=> L-Histidinol + Orthophosphate (R03013, EC 3.1.3.15). Catalysed by histidinol-phosphatase: NR989_06565.
Step 9: L-Histidinol => L-Histidinal. L-Histidinol + NAD+ <=> L-Histidinal + NADH + H+ (R03012, EC 1.1.1.23). Catalysed by histidinol dehydrogenase: hisD (NR989_02845).
Step 10: L-Histidinal => L-Histidine. L-Histidinal + H2O + NAD+ <=> L-Histidine + NADH + H+ (R01163, EC 1.1.1.23). Catalysed by histidinol dehydrogenase: hisD.

[Further reactions]
* L-Glutamate + L-Cysteine => gamma-L-Glutamyl-L-cysteine. ATP + L-Glutamate + L-Cysteine <=> ADP + Orthophosphate + gamma-L-Glutamyl-L-cysteine (R00894, EC 6.3.2.2). Catalysed by glutamate---cysteine ligase: gshA (NR989_09895).

[Modules complete in this genome]
* Histidine biosynthesis, PRPP => histidine (M00026)
